# Ribosome - Coprobacter secundus subsp. similis
KEGG pathway copr03010
Organism: Coprobacter secundus subsp. similis (Prokaryotes > Bacteria > Bacteroidota > Coprobacter)
Derived from the reference map by orthology, which does not show that the pathway is active here.
Class: Genetic Information Processing > Translation

## Genes
* Cop2CBH44_30270: 30S ribosomal protein S1 [K02945]
* rpsB (Cop2CBH44_19460): 30S ribosomal protein S2 [K02967]
* rpsC (Cop2CBH44_21000): 30S ribosomal protein S3 [K02982]
* rpsD (Cop2CBH44_20800): 30S ribosomal protein S4 [K02986]
* rpsE (Cop2CBH44_20890): 30S ribosomal protein S5 [K02988]
* rpsF (Cop2CBH44_04900): 30S ribosomal protein S6 [K02990]
* rpsG (Cop2CBH44_21090): 30S ribosomal protein S7 [K02992]
* rpsH (Cop2CBH44_20920): 30S ribosomal protein S8 [K02994]
* rpsI (Cop2CBH44_19470): 30S ribosomal protein S9 [K02996]
* rpsJ (Cop2CBH44_21070): 30S ribosomal protein S10 [K02946]
* rpsK (Cop2CBH44_20810): 30S ribosomal protein S11 [K02948]
* rpsL (Cop2CBH44_21100): 30S ribosomal protein S12 [K02950]
* rpsM (Cop2CBH44_20820): 30S ribosomal protein S13 [K02952]
* rpsN (Cop2CBH44_20930): 30S ribosomal protein S14 [K02954]
* rpsO (Cop2CBH44_17340): 30S ribosomal protein S15 [K02956]
* Cop2CBH44_14770: hypothetical protein [K02959]
* rpsQ1 (Cop2CBH44_20970): 30S ribosomal protein S17 1 [K02961]
* rpsR (Cop2CBH44_04910): 30S ribosomal protein S18 [K02963]
* rpsS (Cop2CBH44_21020): 30S ribosomal protein S19 [K02965]
* rpsT (Cop2CBH44_23690): 30S ribosomal protein S20 [K02968]
* rpsU (Cop2CBH44_25840): 30S ribosomal protein S21 [K02970]
* rplA (Cop2CBH44_25900): 50S ribosomal protein L1 [K02863]
* rplB (Cop2CBH44_21030): 50S ribosomal protein L2 [K02886]
* rplC (Cop2CBH44_21060): 50S ribosomal protein L3 [K02906]
* rplD (Cop2CBH44_21050): 50S ribosomal protein L4 [K02926]
* rplE (Cop2CBH44_20940): 50S ribosomal protein L5 [K02931]
* rplF (Cop2CBH44_20910): 50S ribosomal protein L6 [K02933]
* rplL (Cop2CBH44_25920): 50S ribosomal protein L7/L12 [K02935]
* rplI (Cop2CBH44_04920): 50S ribosomal protein L9 [K02939]
* Cop2CBH44_25910: 50S ribosomal protein L10 [K02864]
* rplK (Cop2CBH44_25890): 50S ribosomal protein L11 [K02867]
* rplM (Cop2CBH44_19480): 50S ribosomal protein L13 [K02871]
* rplN (Cop2CBH44_20960): 50S ribosomal protein L14 [K02874]
* rplO (Cop2CBH44_20870): 50S ribosomal protein L15 [K02876]
* rplP (Cop2CBH44_20990): 50S ribosomal protein L16 [K02878]
* rplQ (Cop2CBH44_20780): 50S ribosomal protein L17 [K02879]
* rplR (Cop2CBH44_20900): 50S ribosomal protein L18 [K02881]
* rplS (Cop2CBH44_24700): 50S ribosomal protein L19 [K02884]
* rplT (Cop2CBH44_03170): 50S ribosomal protein L20 [K02887]
* rplU (Cop2CBH44_20540): 50S ribosomal protein L21 [K02888]
* rplV (Cop2CBH44_21010): 50S ribosomal protein L22 [K02890]
* rplW (Cop2CBH44_21040): 50S ribosomal protein L23 [K02892]
* rplX (Cop2CBH44_20950): 50S ribosomal protein L24 [K02895]
* rplY (Cop2CBH44_30390): 50S ribosomal protein L25 [K02897]
* rpmA (Cop2CBH44_20530): 50S ribosomal protein L27 [K02899]
* rpmB (Cop2CBH44_30550): 50S ribosomal protein L28 [K02902]
* rpmC (Cop2CBH44_20980): 50S ribosomal protein L29 [K02904]
* rpmD (Cop2CBH44_20880): 50S ribosomal protein L30 [K02907]
* rpmE2 (Cop2CBH44_29720): 50S ribosomal protein L31 type B [K02909]
* rpmF (Cop2CBH44_19410): 50S ribosomal protein L32 [K02911]
* rpmG (Cop2CBH44_30560): 50S ribosomal protein L33 [K02913]
* rpmH (Cop2CBH44_25230): 50S ribosomal protein L34 [K02914]
* rpmI (Cop2CBH44_03160): 50S ribosomal protein L35 [K02916]
* rpmJ (Cop2CBH44_20830): 50S ribosomal protein L36 [K02919]
* Cop2CBH44_r00010: 16S ribosomal RNA [K01977]
* Cop2CBH44_r00060: 16S ribosomal RNA [K01977]
* Cop2CBH44_r00090: 16S ribosomal RNA [K01977]
* Cop2CBH44_r00120: 16S ribosomal RNA [K01977]
* Cop2CBH44_r00150: 16S ribosomal RNA [K01977]
* Cop2CBH44_r00050: 23S ribosomal RNA [K01980]
* Cop2CBH44_r00080: 23S ribosomal RNA [K01980]
* Cop2CBH44_r00140: 23S ribosomal RNA [K01980]
* Cop2CBH44_r00020: 23S ribosomal RNA [K01980]
* Cop2CBH44_r00110: 23S ribosomal RNA [K01980]
* Cop2CBH44_r00030: 5S ribosomal RNA [K01985]
* Cop2CBH44_r00070: 5S ribosomal RNA [K01985]
* Cop2CBH44_r00040: 5S ribosomal RNA [K01985]
* Cop2CBH44_r00100: 5S ribosomal RNA [K01985]
* Cop2CBH44_r00130: 5S ribosomal RNA [K01985]
